Phenylalanine metabolism in Eremothecium sinecaudum
Subsystem of ecModel_batch (Yeast-Species-GEMs, ec_Eremothecium_sinecaudum_GEM), a genome-scale metabolic model of Eremothecium sinecaudum. It holds 24 reactions and 9 genes.

- 3-aminopropanal + H2O + NAD -> beta-alanine + 2 H+ + NADH in the cytoplasm. aldehyde dehydrogenase (3-aminopropanal, NAD) (EC 1.2.1.3), encoded by ALD3 or ALD2.
- H2O + NAD + phenylacetaldehyde -> 2 H+ + NADH + phenylacetic acid in the cytoplasm. aldehyde dehydrogenase (phenylacetaldehyde, NAD) (EC 1.2.1.3), encoded by ALD3 or ALD2.
- acetaldehyde + H2O + NAD -> acetate + H+ + NADH in the cytoplasm. acetaldehyde dehydrogenase (EC 1.2.1.3), encoded by ALD2 or ALD5 or ALD4.
- 2-oxoadipic acid + L-glutamate -> 2-oxoglutarate + L-2-aminoadipate in the cytoplasm. 2-aminoadipate transaminase (EC 2.6.1.39, 2.6.1.57, 2.6.1.7), encoded by ARO8 or BNA3.
- 2-oxoglutarate + L-phenylalanine -> keto-phenylpyruvate + L-glutamate in the cytoplasm. phenylalanine transaminase (EC 2.6.1.39, 2.6.1.57), encoded by ARO8.
- keto-phenylpyruvate + L-glutamate -> 2-oxoglutarate + L-phenylalanine in the cytoplasm. phenylalanine transaminase (reversible) (EC 2.6.1.39, 2.6.1.57), encoded by ARO8.
- 2-oxoglutarate + L-tryptophan -> indole-3-pyruvate + L-glutamate in the cytoplasm. tryptophan transaminase (EC 2.6.1.39, 2.6.1.57), encoded by ARO8.
- 3-(imidazol-4-yl)-2-oxopropyl dihydrogen phosphate + L-glutamate -> 2-oxoglutarate + L-histidinol phosphate in the cytoplasm. histidinol-phosphate transaminase (EC 2.6.1.9), encoded by HIS5.
- 2-oxoglutarate + L-2-aminoadipate -> 2-oxoadipic acid + L-glutamate in the cytoplasm. 2-aminoadipate transaminase (reversible) (EC 2.6.1.39, 2.6.1.57, 2.6.1.7), encoded by ARO8 or BNA3.
- 3-(4-hydroxyphenyl)pyruvate + L-glutamate -> 2-oxoglutarate + L-tyrosine in the cytoplasm. tyrosine transaminase (EC 2.6.1.39, 2.6.1.57), encoded by ARO8.
- 2-oxoglutarate + L-tyrosine -> 3-(4-hydroxyphenyl)pyruvate + L-glutamate in the cytoplasm. tyrosine transaminase (reversible) (EC 2.6.1.39, 2.6.1.57), encoded by ARO8.
- L-glutamate + oxaloacetate -> pmet_r_0216_REV in the cytoplasm. aspartate transaminase (reversible) (arm), encoded by AAT2 or AAT1.
- 4.8393e-07 prot_A0A0X8HUJ6 + pmet_r_0216_REV -> 2-oxoglutarate + L-aspartate in the cytoplasm. aspartate transaminase (reversible) (No1), encoded by AAT2.
- 2-oxoglutarate + L-aspartate -> pmet_r_0216 in the cytoplasm. aspartate transaminase (arm), encoded by AAT2 or AAT1.
- pmet_r_0216 + 8.6266e-07 prot_A0A0X8HUJ6 -> L-glutamate + oxaloacetate in the cytoplasm. aspartate transaminase (No1), encoded by AAT2.
- pmet_r_0216 + 8.6266e-07 prot_A0A125RDX8 -> L-glutamate + oxaloacetate in the cytoplasm. aspartate transaminase (No2), encoded by AAT1.
- 2-oxoglutarate + erythro-4-hydroxy-L-glutamic acid + 8.6266e-07 prot_A0A0X8HUJ6 -> 4-hydroxy-2-oxoglutarate + L-glutamate in the cytoplasm. L-erythro-4-hydroxyglutamate:2-oxoglutarate aminotransferase (No1), encoded by AAT2.
- 4.8393e-07 prot_A0A125RDX8 + pmet_r_0216_REV -> 2-oxoglutarate + L-aspartate in the cytoplasm. aspartate transaminase (reversible) (No2), encoded by AAT1.
- L-glutamate + oxaloacetate -> 2-oxoglutarate + L-aspartate in the mitochondrion. aspartate transaminase (EC 2.6.1.1), encoded by AAT1.
- 2-oxoglutarate + erythro-4-hydroxy-L-glutamic acid -> 4-hydroxy-2-oxoglutarate + L-glutamate in the mitochondrion. L-erythro-4-hydroxyglutamate:2-oxoglutarate aminotransferase (EC 2.6.1.1), encoded by AAT1.
- 2-oxoglutarate [peroxisome] + L-aspartate [peroxisome] + 8.6266e-07 prot_A0A0X8HUJ6 [cytoplasm] -> L-glutamate [peroxisome] + oxaloacetate [peroxisome]. aspartate transaminase (No1), encoded by AAT2.
- 3-(4-hydroxyphenyl)pyruvate [peroxisome] + L-glutamate [peroxisome] + 4.1459e-07 prot_A0A0X8HUJ6 [cytoplasm] -> 2-oxoglutarate [peroxisome] + L-tyrosine [peroxisome]. tyrosine transaminase (No1), encoded by AAT2.
- 2-oxoglutarate [peroxisome] + erythro-4-hydroxy-L-glutamic acid [peroxisome] + 8.6266e-07 prot_A0A0X8HUJ6 [cytoplasm] -> 4-hydroxy-2-oxoglutarate [peroxisome] + L-glutamate [peroxisome]. L-erythro-4-hydroxyglutamate:2-oxoglutarate aminotransferase (No1), encoded by AAT2.
- L-glutamate [peroxisome] + oxaloacetate [peroxisome] + 4.8393e-07 prot_A0A0X8HUJ6 [cytoplasm] -> 2-oxoglutarate [peroxisome] + L-aspartate [peroxisome]. aspartate transaminase (reversible) (No1), encoded by AAT2.